Tetrahydrofolate biosynthesis in Natrinema ejinorense

Class: Cofactor biosynthesis. Proteins placed by automatic annotation (unreviewed entries).

Sub-pathway: 2-amino-4-hydroxy-6-hydroxymethyl-7,8-dihydropteridine diphosphate from 7,8-dihydroneopterin triphosphate
Step 3 of 4: dihydroneopterin aldolase (EC 4.1.2.25). Genes: mptD (CP557_09325, A0A2A5QV84)
  7,8-dihydroneopterin = 6-hydroxymethyl-7,8-dihydropterin + glycolaldehyde [RHEA:10540]
Step 4 of 4: 2-amino-4-hydroxy-6-hydroxymethyldihydropteridine diphosphokinase (EC 2.7.6.3). Genes: mptE (CP557_06295, A0A2A5QTL3)
  6-hydroxymethyl-7,8-dihydropterin + ATP = (7,8-dihydropterin-6-yl)methyl diphosphate + AMP + H(+) [RHEA:11412]
